L-leucine biosynthesis in Thiocapsa marina 5811

Class: Amino-acid biosynthesis. Proteins placed by automatic annotation (unreviewed entries).

Sub-pathway: L-leucine from 3-methyl-2-oxobutanoate
Step 1 of 4: 2-isopropylmalate synthase (EC 2.3.3.13). Genes: leuA (ThimaDRAFT_0998, F9U8E0), leuA (ThimaDRAFT_3914, F9UG61)
  3-methyl-2-oxobutanoate + acetyl-CoA + H2O = (2S)-2-isopropylmalate + CoA + H(+) [RHEA:21524]
Step 2 of 4: 3-isopropylmalate dehydratase (EC 4.2.1.33). Genes: leuC (ThimaDRAFT_3666, F9UFG3), leuD (ThimaDRAFT_3667, F9UFG4)
  (2R,3S)-3-isopropylmalate = (2S)-2-isopropylmalate [RHEA:32287]
Step 3 of 4: 3-isopropylmalate dehydrogenase (EC 1.1.1.85). Genes: leuB (ThimaDRAFT_3668, F9UFG5)
  (2R,3S)-3-isopropylmalate + NAD(+) = 4-methyl-2-oxopentanoate + CO2 + NADH [RHEA:32271]
Step 4 of 4: branched-chain-amino-acid transaminase (EC 2.6.1.42). Genes: ilvE (ThimaDRAFT_4044, F9UGJ1)
  L-leucine + 2-oxoglutarate = 4-methyl-2-oxopentanoate + L-glutamate [RHEA:18321]
  L-isoleucine + 2-oxoglutarate = (S)-3-methyl-2-oxopentanoate + L-glutamate [RHEA:24801]
  L-valine + 2-oxoglutarate = 3-methyl-2-oxobutanoate + L-glutamate [RHEA:24813]

Not placed at a step:
Other members. Genes: ThimaDRAFT_4362 (F9UHF9)
